Molybdopterin biosynthesis in Phaethon lepturus

Class: Cofactor biosynthesis. Proteins placed by automatic annotation (unreviewed entries).

Member: molybdopterin molybdotransferase (EC 2.10.1.1); molybdopterin adenylyltransferase (EC 2.7.7.75). Genes: N335_14051 (A0A091TK11)
  adenylyl-molybdopterin + molybdate = Mo-molybdopterin + AMP + H(+) [RHEA:35047]
  molybdopterin + ATP + H(+) = adenylyl-molybdopterin + diphosphate [RHEA:31331]
Member: cyclic pyranopterin monophosphate synthase (EC 4.6.1.17); GTP 3',8-cyclase (EC 4.1.99.22). Genes: N335_09148 (A0A091TJJ5)
  (8S)-3',8-cyclo-7,8-dihydroguanosine 5'-triphosphate = cyclic pyranopterin phosphate + diphosphate [RHEA:49580]
  GTP + AH2 + S-adenosyl-L-methionine = (8S)-3',8-cyclo-7,8-dihydroguanosine 5'-triphosphate + 5'-deoxyadenosine + L-methionine + A + H(+) [RHEA:49576]
Other members. Genes: N335_09149 (A0A091UJ58)
